Pathway: Cobalamin transport and metabolism - Paenibacillus yonginensis
KEGG pathway pyg04980
Organism: Paenibacillus yonginensis (Prokaryotes > Bacteria > Bacilli > Paenibacillus)
Projected from a reference pathway through KEGG orthologs, so not all of it need apply to this organism.
Class: Organismal Systems > Digestive system

Interactions and regulation (reference wiring, genes placed by orthology)
AWM70_02825 [MMAB] activates Cob(II)alamin by binding.

Genes
AWM70_02825: cobalamin adenosyltransferase [K00798; EC 2.5.1.17]
AWM70_08620: methionine synthase [K00548; EC 2.1.1.13]
